Histidine metabolism - Methylocystis iwaonis
KEGG pathway miwa00340
Organism: Methylocystis iwaonis (Prokaryotes > Bacteria > Alphaproteobacteria > Methylocystis)
Derived from the reference map by orthology, which does not show that the pathway is active here.
Class: Metabolism > Amino acid metabolism

Histidine biosynthesis, PRPP => histidine (module M00026, complete in this genome):
1. 5-Phospho-alpha-D-ribose 1-diphosphate <=> 1-(5-Phospho-D-ribosyl)-ATP. 1-(5-Phospho-D-ribosyl)-ATP + Diphosphate <=> ATP + 5-Phospho-alpha-D-ribose 1-diphosphate (R01071, EC 2.4.2.17). Catalysed by ATP phosphoribosyltransferase: hisG (SS37A_08120); ATP phosphoribosyltransferase regulatory subunit: hisZ (SS37A_08130).
2. 1-(5-Phospho-D-ribosyl)-ATP => Phosphoribosyl-AMP. 1-(5-Phospho-D-ribosyl)-ATP + H2O <=> Phosphoribosyl-AMP + Diphosphate (R04035, EC 3.6.1.31). Catalysed by phosphoribosyl-ATP pyrophosphohydrolase: hisE (SS37A_11370).
3. Phosphoribosyl-AMP => 5-(5-Phospho-D-ribosylaminoformimino)-1-(5-phosphoribosyl)-imidazole-4-carboxamide. Phosphoribosyl-AMP + H2O <=> 5-(5-Phospho-D-ribosylaminoformimino)-1-(5-phosphoribosyl)-imidazole-4-carboxamide (R04037, EC 3.5.4.19). Catalysed by phosphoribosyl-AMP cyclohydrolase: hisI (SS37A_21350).
4. 5-(5-Phospho-D-ribosylaminoformimino)-1-(5-phosphoribosyl)-imidazole-4-carboxamide <=> N-(5'-Phospho-D-1'-ribulosylformimino)-5-amino-1-(5''-phospho-D-ribosyl)-4-imidazolecarboxamide (R04640, EC 5.3.1.16). Catalysed by phosphoribosylformimino-5-aminoimidazole carboxamide ribotide isomerase: SS37A_00120, hisA (SS37A_11330).
5. N-(5'-Phospho-D-1'-ribulosylformimino)-5-amino-1-(5''-phospho-D-ribosyl)-4-imidazolecarboxamide => D-erythro-1-(Imidazol-4-yl)glycerol 3-phosphate. N-(5'-Phospho-D-1'-ribulosylformimino)-5-amino-1-(5''-phospho-D-ribosyl)-4-imidazolecarboxamide + L-Glutamine <=> D-erythro-1-(Imidazol-4-yl)glycerol 3-phosphate + 1-(5'-Phosphoribosyl)-5-amino-4-imidazolecarboxamide + L-Glutamate (R04558, EC 4.3.2.10). Catalysed by imidazole glycerol-phosphate synthase subunit HisF: hisF (SS37A_11360); imidazole glycerol-phosphate synthase subunit HisH: hisH (SS37A_11320).
6. D-erythro-1-(Imidazol-4-yl)glycerol 3-phosphate => 3-(Imidazol-4-yl)-2-oxopropyl phosphate. D-erythro-1-(Imidazol-4-yl)glycerol 3-phosphate <=> 3-(Imidazol-4-yl)-2-oxopropyl phosphate + H2O (R03457, EC 4.2.1.19). Catalysed by imidazoleglycerol-phosphate dehydratase: hisB (SS37A_11300).
7. 3-(Imidazol-4-yl)-2-oxopropyl phosphate <=> L-Histidinol phosphate. L-Histidinol phosphate + 2-Oxoglutarate <=> 3-(Imidazol-4-yl)-2-oxopropyl phosphate + L-Glutamate (R03243, EC 2.6.1.9). Catalysed by histidinol-phosphate aminotransferase: hisC2 (SS37A_29640).
8. L-Histidinol phosphate => L-Histidinol. L-Histidinol phosphate + H2O <=> L-Histidinol + Orthophosphate (R03013, EC 3.1.3.15). Catalysed by histidinol-phosphatase: SS37A_18320.
9. L-Histidinol => L-Histidinal. L-Histidinol + NAD+ <=> L-Histidinal + NADH + H+ (R03012, EC 1.1.1.23). Catalysed by histidinol dehydrogenase: hisD (SS37A_13100).
10. L-Histidinal => L-Histidine. L-Histidinal + H2O + NAD+ <=> L-Histidine + NADH + H+ (R01163, EC 1.1.1.23). Catalysed by histidinol dehydrogenase: hisD.

Further reactions:
* L-Glutamate + L-Cysteine => gamma-L-Glutamyl-L-cysteine. ATP + L-Glutamate + L-Cysteine <=> ADP + Orthophosphate + gamma-L-Glutamyl-L-cysteine (R00894, EC 6.3.2.2). Catalysed by glutamate---cysteine ligase: gshA (SS37A_12140).

Modules complete in this genome:
* Histidine biosynthesis, PRPP => histidine (M00026)
